Target: Rpap2
Organism: Mus musculus (translated from human by orthology)
Identifier: Q8VC34
Protein name: Putative RNA polymerase II subunit B1 CTD phosphatase Rpap2

Regulation collected from pathway and interaction resources:
- Foxp3 (Forkhead box protein P3) regulates transcription of Rpap2 [HTRIdb; PMID 20554955]
- Binding partners, no direction known: Gpn1 [HINT, HuRI, IntAct; PMID 33961781, 35271311, 32296183]; Pih1d1 [HINT, HuRI, IntAct; PMID 24656813, 33961781, 35271311, 32296183]; Rprd1b [DIP, HINT, IntAct; PMID 24997600, 33961781]